Organism: Marinobacterium aestuarii. Proteins placed by automatic annotation (unreviewed entries).

Sub-pathway: CDP-diacylglycerol from sn-glycerol 3-phosphate
Step 1 of 3: glycerol-3-phosphate 1-O-acyltransferase (EC 2.3.1.15). Genes: A8C75_05590 (A0A1A9EW28)
  sn-glycerol 3-phosphate + an acyl-CoA = a 1-acyl-sn-glycero-3-phosphate + CoA [RHEA:15325]
Step 3 of 3: phosphatidate cytidylyltransferase (EC 2.7.7.41). Genes: A8C75_02915 (A0A1A9EUF7)
  a 1,2-diacyl-sn-glycero-3-phosphate + CTP + H(+) = a CDP-1,2-diacyl-sn-glycerol + diphosphate [RHEA:16229]

Pathway: CDP-diacylglycerol biosynthesis (phospholipid metabolism) in Marinobacterium aestuarii.
